FMN biosynthesis in Epicoccum nigrum

Class: Cofactor biosynthesis. Proteins placed by automatic annotation (unreviewed entries).

Sub-pathway: FMN from riboflavin (ATP route)
Step 1 of 1: riboflavin kinase (EC 2.7.1.26). Genes: B5807_09960 (A0A1Y2LTT8)
  riboflavin + ATP = FMN + ADP + H(+) [RHEA:14357]
